Organism: Pusillimonas noertemannii. Proteins placed by automatic annotation (unreviewed entries).

Sub-pathway: D-glycero-alpha-D-manno-heptose 7-phosphate and D-glycero-beta-D-manno-heptose 7-phosphate from sedoheptulose 7-phosphate
Step 1 of 1: D-sedoheptulose-7-phosphate isomerase (EC 5.3.1.28). Genes: gmhA (C7440_1959, A0A2U1CN72)
  2 D-sedoheptulose 7-phosphate = D-glycero-alpha-D-manno-heptose 7-phosphate + D-glycero-beta-D-manno-heptose 7-phosphate [RHEA:27489]

Pathway: D-glycero-D-manno-heptose 7-phosphate biosynthesis (carbohydrate biosynthesis) in Pusillimonas noertemannii.
